Ribosome 50S subunit in Bryobacterales bacterium F-183

Genome GCA_016865505.2 (Acidobacteriota); 32 of 33 orthologous groups present.

- RplA, Ribosomal protein L1 (COG0081): F183_A30330 (BDC50717.1, 235 aa)
- RplB, Ribosomal protein L2 (COG0090): F183_A05290 (BDC48213.1, 275 aa)
- RplC, Ribosomal protein L3 (COG0087): F183_A05320 (BDC48216.1, 212 aa)
- RplD, Ribosomal protein L4 (COG0088): F183_A05310 (BDC48215.1, 214 aa)
- RplE, Ribosomal protein L5 (COG0094): F183_A05200 (BDC48204.1, 183 aa)
- RplF, Ribosomal protein L6P/L9E (COG0097): F183_A05170 (BDC48201.1, 178 aa)
- RplI, Ribosomal protein L9 (COG0359): F183_A50620 (BDC52747.1, 149 aa)
- RplJ, Ribosomal protein L10 (COG0244): F183_A30340 (BDC50718.1, 175 aa)
- RplK, Ribosomal protein L11 (COG0080): F183_A52790 (BDC52964.1, 142 aa)
- RplL, Ribosomal protein L7/L12 (COG0222): F183_A30350 (BDC50719.1, 126 aa)
- RplM, Ribosomal protein L13 (COG0102): F183_A41820 (BDC51867.1, 143 aa)
- RplN, Ribosomal protein L14 (COG0093): F183_A05220 (BDC48206.1, 122 aa)
- RplO, Ribosomal protein L15 (COG0200): F183_A05130 (BDC48197.1, 148 aa)
- RplP, Ribosomal protein L16/L10AE (COG0197): F183_A05250 (BDC48209.1, 137 aa)
- RplQ, Ribosomal protein L17 (COG0203): F183_A05040 (BDC48188.1, 149 aa)
- RplR, Ribosomal protein L18 (COG0256): F183_A05160 (BDC48200.1, 121 aa)
- RplS, Ribosomal protein L19 (COG0335): F183_A00550 (BDC47739.1, 119 aa), F183_A33150 (BDC50999.1, 842 aa)
- RplT, Ribosomal protein L20 (COG0292): F183_A52770 (BDC52962.1, 124 aa)
- RplU, Ribosomal protein L21 (COG0261): F183_A07940 (BDC48478.1, 102 aa)
- RplV, Ribosomal protein L22 (COG0091): F183_A05270 (BDC48211.1, 122 aa)
- RplW, Ribosomal protein L23 (COG0089): F183_A05300 (BDC48214.1, 96 aa)
- RplX, Ribosomal protein L24 (COG0198): F183_A05210 (BDC48205.1, 122 aa)
- RplY, Ribosomal protein L25 (general stress protein Ctc) (COG1825): F183_A50660 (BDC52751.1, 231 aa)
- RpmA, Ribosomal protein L27 (COG0211): F183_A07950 (BDC48479.1, 87 aa)
- RpmB, Ribosomal protein L28 (COG0227): F183_A30360 (BDC50720.1, 78 aa)
- RpmC, Ribosomal protein L29 (COG0255): F183_A05240 (BDC48208.1, 71 aa)
- RpmD, Ribosomal protein L30/L7E (COG1841): F183_A05140 (BDC48198.1, 65 aa)
- RpmE, Ribosomal protein L31 (COG0254): F183_A30630 (BDC50747.1, 84 aa)
- RpmF, Ribosomal protein L32 (COG0333): F183_A42870 (BDC51972.1, 60 aa)
- RpmG, Ribosomal protein L33 (COG0267): F183_A30370 (BDC50721.1, 51 aa)
- RpmH, Ribosomal protein L34 (COG0230): F183_A53800 (BDC53065.1, 55 aa)
- RpmI, Ribosomal protein L35 (COG0291): F183_A52780 (BDC52963.1, 65 aa)
Not found in this genome: RpmJ (COG0257)
